# Phytohormone action > auxin > perception and signal transduction > substrate adaptor of regulatory SCF ubiquitin ligase (TIR1/AFB)

Organism: Zea mays
Source: MapMan bin assignment (MapMan store resource 537)

Genes assigned to this bin (8):
LOC100279510, LOC100381660, LOC100281739, LOC103635896, LOC100383174, LOC103631829, LOC100216731, LOC100278846

Identifier: 11.2.2.1
Parent bin: Phytohormone action > auxin > perception and signal transduction
